Fatty acid beta-oxidation in Stutzerimonas zhaodongensis

Class: Lipid metabolism. Proteins placed by automatic annotation (unreviewed entries).

Member: enoyl-CoA hydratase (EC 4.2.1.17); 3-hydroxyacyl-CoA dehydrogenase (EC 1.1.1.35); 3-hydroxybutyryl-CoA epimerase (EC 5.1.2.3); Delta(3)-Delta(2)-enoyl-CoA isomerase (EC 5.3.3.8). Genes: fadB (EA797_05900, A0A3M2HZ88)
  a (3S)-3-hydroxyacyl-CoA = a (2E)-enoyl-CoA + H2O [RHEA:16105]
  a (3S)-3-hydroxyacyl-CoA + NAD(+) = a 3-oxoacyl-CoA + NADH + H(+) [RHEA:22432]
  a 4-saturated-(3S)-3-hydroxyacyl-CoA = a (3E)-enoyl-CoA + H2O [RHEA:20724]
  (3S)-3-hydroxybutanoyl-CoA = (3R)-3-hydroxybutanoyl-CoA [RHEA:21760]
  a (3E)-enoyl-CoA = a 4-saturated (2E)-enoyl-CoA [RHEA:45228]
  a (3Z)-enoyl-CoA = a 4-saturated (2E)-enoyl-CoA [RHEA:45900]
Member: long-chain-acyl-CoA dehydrogenase (EC 1.3.8.8); medium-chain acyl-CoA dehydrogenase (EC 1.3.8.7). Genes: EA797_09200 (A0A3M2HMY9)
  a long-chain 2,3-saturated fatty acyl-CoA + oxidized [electron-transfer flavoprotein] + H(+) = a long-chain (2E)-enoyl-CoA + reduced [electron-transfer flavoprotein] [RHEA:17721]
  a medium-chain 2,3-saturated fatty acyl-CoA + oxidized [electron-transfer flavoprotein] + H(+) = a medium-chain (2E)-enoyl-CoA + reduced [electron-transfer flavoprotein] [RHEA:14477]
Member: acetyl-CoA C-acyltransferase (EC 2.3.1.16). Genes: fadA (EA797_05895, A0A3M2HR97)
  an acyl-CoA + acetyl-CoA = a 3-oxoacyl-CoA + CoA [RHEA:21564]
Member: 3-hydroxyacyl-CoA dehydrogenase (EC 1.1.1.35). Genes: EA797_00385 (A0A3M2HV10)
  a (3S)-3-hydroxyacyl-CoA + NAD(+) = a 3-oxoacyl-CoA + NADH + H(+) [RHEA:22432]
Other members. Genes: EA797_17415 (A0A3M2HLG6)
